Glycolysis / Gluconeogenesis in Mycobacterium triviale DSM 44153
Subsystem of EMBL GEMs Mycobacterium triviale DSM 44153, a genome-scale metabolic model of Mycobacterium triviale DSM 44153. It holds 20 reactions and 23 genes.
The model file names no subsystems; reactions are grouped by the subsystem or pathway that their identifiers have in BiGG, VMH, KEGG or MetaCyc, so a group may be only a fragment of its pathway.

- Ethanol + NADP+ <=> Acetaldehyde + H+ + NADPH in the cytosol. Alcohol dehydrogenase (ethanol, NADP) (EC 1.1.1.1, 1.1.1.184, 1.1.1.2), encoded by WP_085109773.1.
- D-Glycerate 2-phosphate <=> H2O + Phosphoenolpyruvate in the cytosol. Enolase (EC 4.2.1.11), encoded by WP_085109604.1.
- ADP + H+ + Phosphoenolpyruvate => ATP + Pyruvate in the cytosol. Pyruvate kinase (EC 2.7.1.40), encoded by WP_085108473.1.
- L-Lactate + NAD+ <=> H+ + NADH + Pyruvate in the cytosol. L-lactate dehydrogenase (EC 1.1.1.27), encoded by WP_085109898.1.
- CoA + NAD+ + Pyruvate => Acetyl-CoA + CO2 + NADH in the cytosol. Pyruvate dehydrogenase (EC 2.3.1.12), encoded by WP_085109124.1 and WP_085110178.1 and WP_085110206.1.
- CoA + Pyruvate + 2 Oxidized ferredoxin => Acetyl-CoA + CO2 + H+ + 2 Reduced ferredoxin in the cytosol. Pyruvate-ferredoxin oxidoreductase (EC 1.2.7.1, 1.2.7.11), no gene assigned.
- D-Fructose 1,6-bisphosphate <=> Dihydroxyacetone phosphate + Glyceraldehyde 3-phosphate in the cytosol. Fructose-bisphosphate aldolase (EC 4.1.2.13), encoded by WP_085109028.1.
- Dihydroxyacetone phosphate <=> Glyceraldehyde 3-phosphate in the cytosol. Triose-phosphate isomerase (EC 5.3.1.1), encoded by WP_085108199.1.
- Glyceraldehyde 3-phosphate + NAD+ + Phosphate <=> 3-Phospho-D-glyceroyl phosphate + H+ + NADH in the cytosol. Glyceraldehyde-3-phosphate dehydrogenase (EC 1.2.1.59), encoded by WP_085108193.1.
- 3-Phospho-D-glycerate + ATP <=> 3-Phospho-D-glyceroyl phosphate + ADP in the cytosol. Phosphoglycerate kinase (EC 2.7.2.3), encoded by WP_085108196.1.
- D-Fructose 1,6-bisphosphate + H2O => D-Fructose 6-phosphate + Phosphate in the cytosol. Fructose-bisphosphatase (EC 3.1.3.11), encoded by WP_085109724.1 or WP_085110118.1.
- D-Glucose 6-phosphate <=> D-Fructose 6-phosphate in the cytosol. Glucose-6-phosphate isomerase (EC 5.3.1.9), encoded by WP_085109548.1.
- NAD+ + Dihydrolipolprotein => H+ + NADH + Lipoylprotein in the cytosol. Glycine-cleavage complex (EC 1.8.1.4), no gene assigned.
- GTP + Oxaloacetate => CO2 + GDP + Phosphoenolpyruvate in the cytosol. PEPCK re (EC 4.1.1.32), encoded by WP_085111135.1.
- D-Glycerate 2-phosphate <=> 3-Phospho-D-glycerate in the cytosol. Phosphoglycerate mutase (EC 5.4.2.12), encoded by WP_085109147.1 or WP_085109659.1 or WP_085110188.1 or WP_085111252.1.
- Glycogen => Branching glycogen in the cytosol. 1,4-alpha-glucan branching enzyme (glycogen -> bglycogen) (EC 2.4.1.18), encoded by WP_085111353.1.
- Branching glycogen => Glycogen in the cytosol. Glycogen debranching enzyme (bglycogen -> glycogen) (EC 2.4.1.18), encoded by WP_085108394.1.
- Glycogen + Phosphate => D-Glucose 1-phosphate in the cytosol. Glycogen phosphorylase, encoded by WP_085111351.1 or WP_085111353.1.
- ATP + D-Glucose 1-phosphate + H+ => ADPglucose + Diphosphate in the cytosol. Glucose-1-phosphate adenylyltransferase (EC 2.7.7.27), encoded by WP_085108705.1.
- ADPglucose => ADP + Glycogen + H+ in the cytosol. Glycogen synthase (ADPGlc) (EC 2.4.1.21), no gene assigned.